A KEGG organism pathway
Organism: Halomonas qaidamensis (Prokaryotes > Bacteria > other Gammaproteobacteria > Halomonas)
Genes are placed on KEGG's reference pathway by orthology. The organism may not use every step.

[Reactions]
  Malonyl-CoA + Acyl-carrier protein => Malonyl-[acyl-carrier protein]. Malonyl-CoA + Acyl-carrier protein <=> CoA + Malonyl-[acyl-carrier protein] (R01626, EC 2.3.1.39). Catalysed by [acyl-carrier-protein] S-malonyltransferase: fabD (K1Y77_09880).
  Apo-[acyl-carrier protein] => Acyl-carrier protein. CoA + Apo-[acyl-carrier protein] <=> Adenosine 3',5'-bisphosphate + Acyl-carrier protein (R01625, EC 2.7.8.7). Catalysed by holo-[acyl-carrier protein] synthase: acpS (K1Y77_09670).

[Other genes on the map]
  acpP (K1Y77_09870): acyl carrier protein [K02078]

Name of this pathway: Mycolic acid biosynthesis - Halomonas qaidamensis
KEGG pathway hqd00074
Class: Metabolism > Lipid metabolism
